MapMan bin: Carbohydrate metabolism > sorbitol metabolism > aldose 6-phosphate reductase
Species: Davidia involucrata
Database: MapMan bin assignment (PLAZA 5.0)
Identifier: 3.5.1
Parent bin: Carbohydrate metabolism > sorbitol metabolism

Genes assigned to this bin (2):
- Dinv41993
- Dinv23449
